A KEGG organism pathway
Organism: Robertmurraya phoenicis (Prokaryotes > Bacteria > Bacilli > Robertmurraya)
Projected from a reference pathway through KEGG orthologs, so not all of it need apply to this organism.
Only part of this genome's gene assignments is listed here.

Genes:
secG (AA0X71_03510): preprotein translocase subunit SecG [K03075]
secY (AA0X71_23755): preprotein translocase subunit SecY [K03076]
ftsY (AA0X71_14530): fused signal recognition particle receptor [K03110]
spo0A (AA0X71_08450): two-component system, response regulator, stage 0 sporulation protein A [K07699]

The pathway described above: Quorum sensing - Robertmurraya phoenicis
KEGG pathway rpho02024
Class: Cellular Processes > Cellular community - prokaryotes
